# RNA processing > RNA surveillance > exosome complex > associated co-factor activities > poly(A) RNA polymerase (TRF4)

Organism: Trochodendron aralioides
Source: MapMan bin assignment (PLAZA 5.0)

Genes assigned to this bin (1):
- TAR624G0790

Identifier: 16.4.1.2.5
Parent bin: RNA processing > RNA surveillance > exosome complex > associated co-factor activities
